Phosphatidylcholine biosynthesis in Xylaria hypoxylon

Class: Phospholipid metabolism. Proteins placed by automatic annotation (unreviewed entries).

Member: phosphatidylethanolamine N-methyltransferase (EC 2.1.1.17). Genes: E0Z10_g9905 (A0A4Z0Y470)
  a 1,2-diacyl-sn-glycero-3-phosphoethanolamine + S-adenosyl-L-methionine = a 1,2-diacyl-sn-glycero-3-phospho-N-methylethanolamine + S-adenosyl-L-homocysteine + H(+) [RHEA:11164]
Member: phosphatidyl-N-methylethanolamine N-methyltransferase (EC 2.1.1.71). Genes: E0Z10_g568 (A0A4Z0Z7K5)
  a 1,2-diacyl-sn-glycero-3-phospho-N,N-dimethylethanolamine + S-adenosyl-L-methionine = a 1,2-diacyl-sn-glycero-3-phosphocholine + S-adenosyl-L-homocysteine + H(+) [RHEA:32739]
  a 1,2-diacyl-sn-glycero-3-phospho-N-methylethanolamine + S-adenosyl-L-methionine = a 1,2-diacyl-sn-glycero-3-phospho-N,N-dimethylethanolamine + S-adenosyl-L-homocysteine + H(+) [RHEA:32735]
Other members. Genes: E0Z10_g4031 (A0A4Z0Z890)
